A KEGG organism pathway
Organism: Methanocaldococcus lauensis SG1 (Prokaryotes > Archaea > Methanobacteriota > Methanocaldococcus)
Derived from the reference map by orthology, which does not show that the pathway is active here.

[Reactions]
* UDP-alpha-D-galactose <=> UDP-glucose. UDP-glucose <=> UDP-alpha-D-galactose (R00291, EC 5.1.3.2). Catalysed by UDP-glucose 4-epimerase: MLASG1_0060.
* D-Glucose 1-phosphate <=> UDP-glucose. UTP + D-Glucose 1-phosphate <=> Diphosphate + UDP-glucose (R00289, EC 2.7.7.9). Catalysed by UTP--glucose-1-phosphate uridylyltransferase: MLASG1_1102.

[Compounds on the reference map, across all species]
UDP-glucose; D-Glucose; UDP-alpha-D-galactose; D-Fructose 6-phosphate; Sucrose; D-Fructose; D-Glucose 1-phosphate; Glycerone phosphate; Glycerol; D-Glyceraldehyde 3-phosphate; D-Galactose; myo-Inositol; D-Mannose; Lactose; alpha-D-Glucose; alpha-D-Galactose 1-phosphate; Raffinose; D-Glyceraldehyde; alpha-D-Glucose 6-phosphate; D-Sorbitol; D-Tagatose; D-Galactonate; alpha-D-Galactose; D-Tagatose 6-phosphate; D-Galactose 6-phosphate; N-Acetyl-D-galactosamine; 2-Dehydro-3-deoxy-D-galactonate; alpha-D-Galactosyl-(1->3)-1D-myo-inositol; 2-Dehydro-3-deoxy-6-phospho-D-galactonate; Stachyose; Galactitol; D-Galactosamine; D-Galactono-1,5-lactone; D-Galactono-1,4-lactone; UDP-alpha-D-galactofuranose; D-Tagatose 1,6-bisphosphate; Lactose 6'-phosphate; Melibiitol; Epimelibiose; 3-beta-D-Galactosyl-sn-glycerol; Melibiose; D-Gal alpha 1->6D-Gal alpha 1->6D-Glucose; Galactan; Galactitol 1-phosphate; N-Acetyl-D-galactosamine 6-phosphate; D-Galactosamine 6-phosphate

The pathway described above: Galactose metabolism - Methanocaldococcus lauensis SG1
KEGG pathway mesa00052
Class: Metabolism > Carbohydrate metabolism

[Related pathways]
* Glycolysis / Gluconeogenesis; Pentose phosphate pathway; Pentose and glucuronate interconversions; Fructose and mannose metabolism; Amino sugar and nucleotide sugar metabolism
